Biotin metabolism in Bosea thiooxidans DSM 9653
Subsystem of AGORA2 Bosea thiooxidans DSM 9653, a genome-scale metabolic model of Bosea thiooxidans DSM 9653, version 2.01. It holds 4 reactions and 5 genes.

- 8-Amino-7-oxononanoate + S-Adenosyl-L-methionine ⇌ S-Adenosyl-4-methylthio-2-oxobutanoate + 7,8-Diaminononanoate in the cytosol. adenosylmethionine-8-amino-7-oxononanoate transaminase (EC 2.6.1.62), encoded by B5Y19_RS23540.
- d-biotin d-sulfoxide + H+ + NADH → Biotin + H2O + NAD+ in the cytosol. Biotin sulfoxide reductase (EC 1.-.-.-), encoded by B5Y19_RS21810 or B5Y19_RS03640.
- d-biotin d-sulfoxide + H+ + NADPH → Biotin + H2O + NADP+ in the cytosol. Biotin sulfoxide reductase (EC 1.-.-.-), encoded by B5Y19_RS03640 or B5Y19_RS21810.
- Holocarboxylase (biotin covalent bound to Lys residue of apoC) + ATP + Bicarbonate → ADP + Carboxybiotin-carboxyl-carrier protein + H+ + phosphate in the cytosol. biotin-carboxyl-carrier-protein:carbon-dioxide ligase (ADP-forming), encoded by B5Y19_RS06130 and unknown genes and B5Y19_RS06135.

Genes: B5Y19_RS23540, B5Y19_RS21810, B5Y19_RS03640, B5Y19_RS06130, B5Y19_RS06135